Pathway: Arginine biosynthesis - Acidihalobacter prosperus
KEGG pathway aprs00220
Organism: Acidihalobacter prosperus (Prokaryotes > Bacteria > other Gammaproteobacteria > Acidihalobacter)
Projected from a reference pathway through KEGG orthologs, so not all of it need apply to this organism.
Class: Metabolism > Amino acid metabolism

## Ornithine biosynthesis, glutamate => ornithine (module M00028, complete in this genome)
(1) L-Glutamate => N-Acetyl-L-glutamate. Acetyl-CoA + L-Glutamate <=> CoA + N-Acetyl-L-glutamate (R00259, EC 2.3.1.1). Catalysed by glutamate N-acetyltransferase / amino-acid N-acetyltransferase: BI364_14485; amino-acid N-acetyltransferase: BI364_04000.
(2) N-Acetyl-L-glutamate => N-Acetyl-L-glutamate 5-phosphate. ATP + N-Acetyl-L-glutamate <=> ADP + N-Acetyl-L-glutamate 5-phosphate (R02649, EC 2.7.2.8). Catalysed by acetylglutamate kinase: BI364_00575.
(3) N-Acetyl-L-glutamate 5-phosphate => N-Acetyl-L-glutamate 5-semialdehyde. N-Acetyl-L-glutamate 5-semialdehyde + Orthophosphate + NADP+ <=> N-Acetyl-L-glutamate 5-phosphate + NADPH + H+ (R03443, EC 1.2.1.38). Catalysed by N-acetyl-gamma-glutamyl-phosphate reductase: BI364_03645.
(4) N-Acetyl-L-glutamate 5-semialdehyde => N-Acetylornithine. N-Acetylornithine + 2-Oxoglutarate <=> N-Acetyl-L-glutamate 5-semialdehyde + L-Glutamate (R02283, EC 2.6.1.11). Catalysed by acetylornithine/N-succinyldiaminopimelate aminotransferase: BI364_03860.
(5) N-Acetylornithine => L-Ornithine. N-Acetylornithine + H2O <=> Acetate + L-Ornithine (R00669, EC 3.5.1.16). Catalysed by acetylornithine deacetylase: BI364_04005. Alternatively: N-Acetylornithine + L-Glutamate <=> L-Ornithine + N-Acetyl-L-glutamate (R02282, EC 2.3.1.35). Catalysed by glutamate N-acetyltransferase / amino-acid N-acetyltransferase: BI364_14485.

## Arginine biosynthesis, ornithine => arginine (module M00844, complete in this genome)
(1) Carbamoyl phosphate + L-Ornithine => L-Citrulline. Carbamoyl phosphate + L-Ornithine <=> Orthophosphate + L-Citrulline (R01398, EC 2.1.3.3). Catalysed by ornithine carbamoyltransferase: BI364_03855.
(2) L-Citrulline + L-Aspartate => N-(L-Arginino)succinate. ATP + L-Citrulline + L-Aspartate <=> AMP + Diphosphate + N-(L-Arginino)succinate (R01954, EC 6.3.4.5). Catalysed by argininosuccinate synthase: BI364_03920.
(3) N-(L-Arginino)succinate => L-Arginine + Fumarate. N-(L-Arginino)succinate <=> Fumarate + L-Arginine (R01086, EC 4.3.2.1). Catalysed by argininosuccinate lyase: BI364_00090.

## Ornithine-ammonia cycle (module M00978, partly present)
(1) Ammonia => L-Glutamine. ATP + L-Glutamate + Ammonia <=> ADP + Orthophosphate + L-Glutamine (R00253, EC 6.3.1.2). Catalysed by glutamine synthetase: BI364_16140, BI364_04900, BI364_04910.
(2) L-Glutamine => Carbamoyl phosphate. 2 ATP + L-Glutamine + HCO3- + H2O <=> 2 ADP + Orthophosphate + L-Glutamate + Carbamoyl phosphate (R00575, EC 6.3.5.5). Catalysed by carbamoyl-phosphate synthase large subunit: BI364_05710; carbamoyl-phosphate synthase small subunit: BI364_05705.
(3) Carbamoyl phosphate => L-Citrulline. Reaction R01398 (BI364_03855), as in step 1 of module M00844.
(4) L-Citrulline => N-(L-Arginino)succinate. Reaction R01954 (BI364_03920), as in step 2 of module M00844.
(5) N-(L-Arginino)succinate => L-Arginine. Reaction R01086 (BI364_00090), as in step 3 of module M00844.
(6) L-Arginine => CO2 + Ammonia. Reaction R13308. No gene is listed for this step.

## Further reactions
* N-Acetyl-L-citrulline => L-Citrulline. N-Acetyl-L-citrulline + H2O <=> Acetate + L-Citrulline (R09107, EC 3.5.1.16). Catalysed by acetylornithine deacetylase: BI364_04005.
* L-Glutamine => Ammonia. L-Glutamine + H2O <=> L-Glutamate + Ammonia (R00256, EC 6.3.5.5). Catalysed by carbamoyl-phosphate synthase large subunit: BI364_05710; carbamoyl-phosphate synthase small subunit: BI364_05705.
* Urea-1-carboxylate => CO2. Urea-1-carboxylate + H2O <=> 2 CO2 + 2 Ammonia (R00005, EC 3.5.1.54). Catalysed by allophanate hydrolase: BI364_02325.
* Urea => Ammonia + HCO3-. Urea + 2 H2O <=> HCO3- + 2 Ammonia (R13420, EC 3.5.1.5). Catalysed by urease subunit beta: BI364_15590; urease subunit gamma: BI364_15600.
* 2-Oxoglutarate => L-Glutamate. L-Aspartate + 2-Oxoglutarate <=> Oxaloacetate + L-Glutamate (R00355, EC 2.6.1.1). Catalysed by aspartate aminotransferase: BI364_07580.

## Modules complete in this genome
* Ornithine biosynthesis, glutamate => ornithine (M00028)
* Arginine biosynthesis, ornithine => arginine (M00844)
